Glycerolipid metabolism - Priestia sp. MF3
KEGG pathway prie00561
Organism: Priestia sp. MF3 (Prokaryotes > Bacteria > Bacilli > Priestia)
Derived from the reference map by orthology, which does not show that the pathway is active here.
Only part of this genome's gene assignments is listed here.
Class: Metabolism > Lipid metabolism

[Reactions]
* Glycerol => sn-Glycerol 3-phosphate. ATP + Glycerol <=> ADP + sn-Glycerol 3-phosphate (R00847, EC 2.7.1.30). Catalysed by glycerol kinase: glpK (ACN5XJ_02745).
